MapMan bin: Protein homeostasis > ubiquitin-proteasome system > N-degron pathways
Species: Actinidia chinensis
Database: MapMan bin assignment (PLAZA 5.0)
Identifier: 19.2.1
Parent bin: Protein homeostasis > ubiquitin-proteasome system
Child terms with annotated genes: Protein homeostasis > ubiquitin-proteasome system > N-degron pathways > Ac/N-degron pathway (7); Protein homeostasis > ubiquitin-proteasome system > N-degron pathways > Arg/N-degron pathway (13); Protein homeostasis > ubiquitin-proteasome system > N-degron pathways > Pro/N-degron pathway (24)

Protein homeostasis > ubiquitin-proteasome system > N-degron pathways > Ac/N-degron pathway (7):
Actinidia00425 Actinidia12865 Actinidia12932 Actinidia13363 Actinidia17877 Actinidia24421 Actinidia31146

Protein homeostasis > ubiquitin-proteasome system > N-degron pathways > Arg/N-degron pathway (13):
Actinidia02704, Actinidia03932, Actinidia09328, Actinidia09483, Actinidia10951, Actinidia11259, Actinidia16064, Actinidia17535, Actinidia23724, Actinidia29693, Actinidia32338, Actinidia33574, Actinidia33931

Protein homeostasis > ubiquitin-proteasome system > N-degron pathways > Pro/N-degron pathway (24):
Actinidia01918, Actinidia04071, Actinidia04369, Actinidia05326, Actinidia05601, Actinidia06035, Actinidia06340, Actinidia06341, Actinidia09506, Actinidia11797, Actinidia11931, Actinidia13845, Actinidia19090, Actinidia20891, Actinidia23018, Actinidia23972, Actinidia28015, Actinidia29196, Actinidia29272, Actinidia35287, Actinidia36073, Actinidia36386, Actinidia38228, Actinidia39437
